Phosphatidylglycerol biosynthesis in Desulfobacula phenolica

Class: Phospholipid metabolism. Proteins placed by automatic annotation (unreviewed entries).

Other members. Genes: SAMN04487931_107136 (A0A1H2HZ75)
